SlMMP1
Organism: Solanum lycopersicum

Ligands in cell-cell communication lists:
- GGH1: listed by PlantPhoneDB; from orthologs
- GGH2: listed by PlantPhoneDB; from orthologs
- K4BDU0: listed by PlantPhoneDB; from orthologs
- K4BL52: listed by PlantPhoneDB; from orthologs
- K4BNR8: listed by PlantPhoneDB; from orthologs
- K4BV28: listed by PlantPhoneDB; from orthologs
- K4BV31: listed by PlantPhoneDB; from orthologs
- K4BV32: listed by PlantPhoneDB; from orthologs
- K4C6Z7: listed by PlantPhoneDB; from orthologs
- K4C8D1: listed by PlantPhoneDB; from orthologs
- K4C9L4: listed by PlantPhoneDB; from orthologs
- K4CBM5: listed by PlantPhoneDB; from orthologs
- K4CQJ6: listed by PlantPhoneDB; from orthologs
- K4CVH0: listed by PlantPhoneDB; from orthologs
- K4CVH1: listed by PlantPhoneDB; from orthologs
- K4D3J1: listed by PlantPhoneDB; from orthologs